Organism: Manihot esculenta
Source: MapMan bin assignment (MapMan store resource 540)

Genes assigned to this bin (1):
- LOC110606544 (NAD(P)H-quinone oxidoreductase subunit N, chloroplastic)

MapMan bin: Photosynthesis > photophosphorylation > chlororespiration > NADH dehydrogenase-like (NDH) complex > subcomplex A > component NdhN
Identifier: 1.1.8.1.2.7
Parent bin: Photosynthesis > photophosphorylation > chlororespiration > NADH dehydrogenase-like (NDH) complex > subcomplex A
